MapMan bin: Amino acid metabolism > degradation > branched-chain amino acid > leucine
Species: Lonicera japonica
Database: MapMan bin assignment (PLAZA 5.0)
Identifier: 4.2.7.5
Parent bin: Amino acid metabolism > degradation > branched-chain amino acid
Child terms with annotated genes: Amino acid metabolism > degradation > branched-chain amino acid > leucine > methylcrotonoyl-CoA carboxylase heterodimer (2); Amino acid metabolism > degradation > branched-chain amino acid > leucine > hydroxymethylglutaryl-CoA lyase (3); Amino acid metabolism > degradation > branched-chain amino acid > leucine > methylglutaconyl-CoA hydratase (1)

Amino acid metabolism > degradation > branched-chain amino acid > leucine > methylcrotonoyl-CoA carboxylase heterodimer (2):
- Lj1C50T7
- Lj5A210T89

Amino acid metabolism > degradation > branched-chain amino acid > leucine > hydroxymethylglutaryl-CoA lyase (3):
Lj1A293T13, Lj1A303T26, Lj2A794T9

Amino acid metabolism > degradation > branched-chain amino acid > leucine > methylglutaconyl-CoA hydratase (1):
Lj2C226T17
